Wybutosine-tRNA(Phe) biosynthesis in Aspergillus sergii

Class: tRNA modification. Proteins placed by automatic annotation (unreviewed entries).

Member: tRNA 4-demethylwyosine synthase (AdoMet-dependent) (EC 4.1.3.44). Genes: BDV39DRAFT_666 (A0A5N6XKD2)
  N(1)-methylguanosine(37) in tRNA(Phe) + pyruvate + S-adenosyl-L-methionine = 4-demethylwyosine(37) in tRNA(Phe) + 5'-deoxyadenosine + L-methionine + CO2 + H2O [RHEA:36347]
Member: tRNA(Phe) (4-demethylwyosine(37)-C(7)) aminocarboxypropyltransferase (EC 2.5.1.114). Genes: BDV39DRAFT_218248 (A0A5N6XEM3)
  4-demethylwyosine(37) in tRNA(Phe) + S-adenosyl-L-methionine = 4-demethyl-7-[(3S)-3-amino-3-carboxypropyl]wyosine(37) in tRNA(Phe) + S-methyl-5'-thioadenosine + H(+) [RHEA:36355]
Member: tRNA(Phe) [7-(3-amino-3-carboxypropyl)wyosine(37)-O]-methyltransferase (EC 2.1.1.290); tRNA(Phe) {7-[3-amino-3-(methoxycarbonyl)propyl]wyosine(37)-N}-methoxycarbonyltransferase (EC 2.3.1.231). Genes: BDV39DRAFT_189647 (A0A5N6XFK1)
  7-[(3S)-3-amino-3-carboxypropyl]wyosine(37) in tRNA(Phe) + S-adenosyl-L-methionine = 7-[(3S)-(3-amino-3-methoxycarbonyl)propyl]wyosine(37) in tRNA(Phe) + S-adenosyl-L-homocysteine [RHEA:36903]
  7-[(3S)-(3-amino-3-methoxycarbonyl)propyl]wyosine(37) in tRNA(Phe) + S-adenosyl-L-methionine + CO2 = wybutosine(37) in tRNA(Phe) + S-adenosyl-L-homocysteine + 2 H(+) [RHEA:37119]
